DTTP biosynthesis in Floricoccus tropicus

Class: Pyrimidine metabolism. Proteins placed by automatic annotation (unreviewed entries).

Member: thymidylate synthase (EC 2.1.1.45). Genes: thyA (BG261_00115, A0A1E8GQ30)
  dUMP + (6R)-5,10-methylene-5,6,7,8-tetrahydrofolate = 7,8-dihydrofolate + dTMP [RHEA:12104]
